EMBL GEMs Orenia marismortui DSM 5156: Lysine biosynthesis
Organism: Orenia marismortui DSM 5156
3 reactions and 2 genes.
The model file names no subsystems; reactions are grouped by the subsystem or pathway that their identifiers have in BiGG, VMH, KEGG or MetaCyc, so a group may be only a fragment of its pathway.

1. L-2,3,4,5-tetrahydrodipicolinate N2-acetyltransferase, EC 2.3.1.89
   Acetyl-CoA + H2O + 2,3,4,5-Tetrahydrodipicolinate -> CoA + N-Acetyl-L-2-amino-6-oxopimelate  (cytosol)
   Genes: WP_018249155.1

2. E N-acetyl-L,L-diaminopimelate aminotransferase, EC 2.6.1.-
   L-Glutamate + N-Acetyl-L-2-amino-6-oxopimelate <-> 2-Oxoglutarate + N6-Acetyl-LL-2,6-diaminoheptanedioate  (cytosol)
   Genes: WP_018250215.1

3. N-acetyl-L,L-diaminopimelate deacetylase, EC 3.5.1.47
   H2O + N6-Acetyl-LL-2,6-diaminoheptanedioate <-> LL-2,6-Diaminoheptanedioate + Acetate  (cytosol)

Genes: WP_018250215.1, WP_018249155.1